MapMan bin: Vesicle trafficking > post-Golgi trafficking > clathrin coated vesicle (CCV) machinery > TPLATE cargo co-adaptor complex > component TWD40
Species: Spirodela polyrhiza
Database: MapMan bin assignment (PLAZA 5.0)
Identifier: 22.3.1.7.4
Parent bin: Vesicle trafficking > post-Golgi trafficking > clathrin coated vesicle (CCV) machinery > TPLATE cargo co-adaptor complex

Genes assigned to this bin (3):
- Spipo4G0012100
- Spipo8G0047100
- Spipo4G0012200
